Glycerophospholipid metabolism - Python bivittatus (Burmese python)
KEGG pathway pbi00564
Organism: Python bivittatus (Burmese python) (Eukaryotes > Animals > Reptiles > Squamata)
Projected from a reference pathway through KEGG orthologs, so not all of it need apply to this organism.
Class: Metabolism > Lipid metabolism

## Phosphatidylcholine (PC) biosynthesis, choline => PC (module M00090, complete in this genome)
1) Choline => Choline phosphate. ATP + Choline <=> ADP + Choline phosphate (R01021, EC 2.7.1.32). Catalysed by choline/ethanolamine kinase: CHKA (103054426), CHKB (103067131).
2) Choline phosphate => CDP-choline. CTP + Choline phosphate <=> Diphosphate + CDP-choline (R01890, EC 2.7.7.15). Catalysed by choline-phosphate cytidylyltransferase: PCYT1A (103054374), PCYT1B (103064175).
3) CDP-choline => Phosphatidylcholine. CDP-choline + 1,2-Diacyl-sn-glycerol <=> CMP + Phosphatidylcholine (R01321, EC 2.7.8.2). Catalysed by diacylglycerol cholinephosphotransferase: CHPT1 (103064252); choline/ethanolamine phosphotransferase: CEPT1 (103064689).

## Phosphatidylcholine (PC) biosynthesis, PE => PC (module M00091, complete in this genome)
1) Phosphatidylethanolamine => Phosphatidyl-N-methylethanolamine. S-Adenosyl-L-methionine + Phosphatidylethanolamine <=> S-Adenosyl-L-homocysteine + Phosphatidyl-N-methylethanolamine (R02056, EC 2.1.1.17). Catalysed by phosphatidylethanolamine/phosphatidyl-N-methylethanolamine N-methyltransferase: PEMT (103063432).
2) Phosphatidyl-N-methylethanolamine => Phosphatidyl-N-dimethylethanolamine. S-Adenosyl-L-methionine + Phosphatidyl-N-methylethanolamine <=> S-Adenosyl-L-homocysteine + Phosphatidyl-N-dimethylethanolamine (R03424, EC 2.1.1.71). Catalysed by phosphatidylethanolamine/phosphatidyl-N-methylethanolamine N-methyltransferase: PEMT.
3) Phosphatidyl-N-dimethylethanolamine => Phosphatidylcholine. S-Adenosyl-L-methionine + Phosphatidyl-N-dimethylethanolamine <=> S-Adenosyl-L-homocysteine + Phosphatidylcholine (R01320, EC 2.1.1.71). Catalysed by phosphatidylethanolamine/phosphatidyl-N-methylethanolamine N-methyltransferase: PEMT.

## Phosphatidylethanolamine (PE) biosynthesis, ethanolamine => PE (module M00092, complete in this genome)
1) Ethanolamine => Ethanolamine phosphate. ATP + Ethanolamine <=> ADP + Ethanolamine phosphate (R01468, EC 2.7.1.82). Catalysed by ethanolamine kinase: ETNK1 (103050394), ETNK2 (103067448); choline/ethanolamine kinase: CHKA, CHKB.
2) Ethanolamine phosphate => CDP-ethanolamine. CTP + Ethanolamine phosphate <=> Diphosphate + CDP-ethanolamine (R02038, EC 2.7.7.14). Catalysed by ethanolamine-phosphate cytidylyltransferase: PCYT2 (103063654).
3) CDP-ethanolamine => Phosphatidylethanolamine. CDP-ethanolamine + 1,2-Diacyl-sn-glycerol <=> CMP + Phosphatidylethanolamine (R02057, EC 2.7.8.1). Catalysed by ethanolaminephosphotransferase: SELENOI (103052346); choline/ethanolamine phosphotransferase: CEPT1.

## Phosphatidylethanolamine (PE) biosynthesis, PA => PS => PE (module M00093, partly present)
1) Phosphatidate => CDP-diacylglycerol. CTP + Phosphatidate <=> Diphosphate + CDP-diacylglycerol (R01799, EC 2.7.7.41). Catalysed by phosphatidate cytidylyltransferase: CDS2 (103056616), CDS1 (103060758).
2) CDP-diacylglycerol => Phosphatidylserine. Reaction R01800. No gene is listed for this step.
3) Phosphatidylserine => Phosphatidylethanolamine. Phosphatidylserine <=> Phosphatidylethanolamine + CO2 (R02055, EC 4.1.1.65). Catalysed by phosphatidylserine decarboxylase: PISD (103053222).

## Further reactions
  Choline => Acetylcholine. Acetyl-CoA + Choline <=> CoA + Acetylcholine (R01023, EC 2.3.1.6). Catalysed by choline O-acetyltransferase: 103061793, CHAT (103065039).
  Acetylcholine => Choline. Acetylcholine + H2O <=> Choline + Acetate (R01026, EC 3.1.1.7). Catalysed by acetylcholinesterase: 103056206, ACHE (103058113).
  Choline phosphate => Choline. Choline phosphate + H2O <=> Choline + Orthophosphate (R06871, EC 3.1.3.75). Catalysed by phosphoethanolamine/phosphocholine phosphatase: PHOSPHO1 (103055208).
  Phosphatidylcholine => Phosphatidate. Phosphatidylcholine + H2O <=> Phosphatidate + Choline (R01310, EC 3.1.4.4). Catalysed by phospholipase D1/2: PLD2 (103048104), PLD1 (103062756); phospholipase D3/4: PLD3 (103052994), PLD4 (103061495), 103067734.
  Phosphatidate => 1,2-Diacyl-sn-glycerol. Phosphatidate + H2O <=> 1,2-Diacyl-sn-glycerol + Orthophosphate (R02239, EC 3.1.3.4). Catalysed by phospholipid phosphatase: PLPP1 (103049864), PLPP3 (103064697), PLPP2 (103064795), 103067987; phosphatidate phosphatase LPIN: LPIN1 (103056372), LPIN2 (103060169), LPIN3 (103063659); diacylglycerol diphosphate phosphatase / phosphatidate phosphatase: PLPP4 (103056111), PLPP5 (103063430).
  1,2-Diacyl-sn-glycerol => Phosphatidate. ATP + 1,2-Diacyl-sn-glycerol <=> ADP + Phosphatidate (R02240, EC 2.7.1.107). Catalysed by diacylglycerol kinase (ATP): DGKD (103049543), DGKQ (103049777), DGKZ (103051812), DGKI (103052871), DGKA (103053767), 103054616, DGKG (103055342), DGKB (103056269), DGKE (103056469), DGKH (103056612), DGKK (103058262).
  Phosphatidylcholine => 1-Acyl-sn-glycero-3-phosphocholine. Phosphatidylcholine + H2O <=> 1-Acyl-sn-glycero-3-phosphocholine + Fatty acid (R01315, EC 3.1.1.4). Catalysed by secretory phospholipase A2: 103049233, PLA2G3 (103055003), PLA2G12A (103055154), 103057257, 103057730, PROCA1 (103057841), PLA2G1B (103062091), 103062442, PLA2G12B (103062927), 103063137, 112541572; phospholipase B1, membrane-associated: PLB1 (103051286); cytosolic phospholipase A2: 103051992, 103052333, 103052468, 103059779, 103061859, PLA2G4A (103063284), 103065340, 103065591, PLA2G4F (103065726), 103066713, 103066807, 103067613; HRAS-like suppressor 3: 103050635, 103056998, 103057232.
  1-Acyl-sn-glycero-3-phosphocholine => Phosphatidylcholine. Acyl-CoA + 1-Acyl-sn-glycero-3-phosphocholine <=> CoA + Phosphatidylcholine (R01318, EC 2.3.1.23). Catalysed by lysophosphatidylcholine acyltransferase / lyso-PAF acetyltransferase: LPCAT2 (103056089), 103057915, LPCAT1 (103062877); lysophospholipid acyltransferase: LPCAT4 (103055075); lysophospholipid acyltransferase 5: LPCAT3 (103065282).
  Phosphatidylcholine => 2-Acyl-sn-glycero-3-phosphocholine. Phosphatidylcholine + H2O <=> 2-Acyl-sn-glycero-3-phosphocholine + Fatty acid (R01316, EC 3.1.1.32). Catalysed by HRAS-like suppressor 3: 103050635, 103056998, 103057232.
  Phosphatidylcholine => 1-Acyl-sn-glycero-3-phosphocholine. Phosphatidylcholine + Sterol <=> 1-Acyl-sn-glycero-3-phosphocholine + Steryl ester (R02114, EC 2.3.1.43). Catalysed by lecithin-cholesterol acyltransferase: LCAT (103048717).
  1-Acyl-sn-glycero-3-phosphocholine => sn-Glycero-3-phosphocholine. 1-Acyl-sn-glycero-3-phosphocholine + H2O <=> sn-Glycero-3-phosphocholine + Fatty acid (R02746, EC 3.1.1.5). Catalysed by lysophospholipase I: LYPLA1 (103058932); lysophospholipase III: PLA2G15 (103053871); phospholipase B1, membrane-associated: PLB1; lysophospholipid hydrolase: PNPLA6 (103056741), PNPLA7 (103065044).
  sn-Glycero-3-phosphocholine => sn-Glycerol 3-phosphate + Choline. sn-Glycero-3-phosphocholine + H2O <=> Choline + sn-Glycerol 3-phosphate (R01030, EC 3.1.4.2). Catalysed by glycerophosphocholine phosphodiesterase GPCPD1: GPCPD1 (103049142).
  sn-Glycerol 3-phosphate <=> Glycerone phosphate. sn-Glycerol 3-phosphate + NAD+ <=> Glycerone phosphate + NADH + H+ (R00842, EC 1.1.1.8). Catalysed by glycerol-3-phosphate dehydrogenase (NAD+): GPD1 (103049416), GPD1L (103053874), 103064355.
  Glycerone phosphate => Acylglycerone phosphate. Acyl-CoA + Glycerone phosphate <=> CoA + Acylglycerone phosphate (R01013, EC 2.3.1.42). Catalysed by glyceronephosphate O-acyltransferase: GNPAT (103063911).
  1-Acyl-sn-glycerol 3-phosphate => Phosphatidate. Phosphatidate + CoA <=> 1-Acyl-sn-glycerol 3-phosphate + Acyl-CoA (R02241, EC 2.3.1.51). Catalysed by lysophosphatidate acyltransferase: AGPAT2 (103052835), 103058714, 103059196, AGPAT1 (103061591); lysocardiolipin and lysophospholipid acyltransferase: LCLAT1 (103050937); lysophospholipid acyltransferase 1/2: MBOAT2 (103049578), MBOAT1 (103054819); lysophosphatidic acid acyltransferase / lysophosphatidylinositol acyltransferase: AGPAT3 (103049234), AGPAT4 (103060155); lysophosphatidiate acyltransferase: AGPAT5 (103050683).
  sn-Glycerol 3-phosphate <=> Glycerone phosphate. sn-Glycerol 3-phosphate + FAD <=> Glycerone phosphate + FADH2 (R00848, EC 1.1.5.3). Catalysed by glycerol-3-phosphate dehydrogenase: GPD2 (103059167).
  sn-Glycerol 3-phosphate => 1-Acyl-sn-glycerol 3-phosphate. sn-Glycerol 3-phosphate + Acyl-CoA <=> 1-Acyl-sn-glycerol 3-phosphate + CoA (R00851, EC 2.3.1.15). Catalysed by glycerol-3-phosphate O-acyltransferase 1/2: GPAT2 (103058788), GPAM (103060071); glycerol-3-phosphate O-acyltransferase 3/4: GPAT4 (103048243), GPAT3 (103049750).
  CDP-glycerol => sn-Glycerol 3-phosphate. CDP-glycerol + H2O <=> CMP + sn-Glycerol 3-phosphate (R00855, EC 3.6.1.16). Catalysed by manganese-dependent ADP-ribose/CDP-alcohol diphosphatase: ADPRM (103062440).
  Phosphatidylcholine => Phosphatidylserine. Phosphatidylcholine + L-Serine <=> Phosphatidylserine + Choline (R07377). Catalysed by phosphatidylserine synthase 1: PTDSS1 (103068245).
  Phosphatidylserine => 2-Acyl-sn-glycero-3-phosphoserine. Phosphatidylserine + H2O <=> 2-Acyl-sn-glycero-3-phosphoserine + Fatty acid (R04034, EC 3.1.1.111, 3.1.1.32). Catalysed by phosphatidylserine sn-1 acylhydrolase: PLA1A (103054600); HRAS-like suppressor 3: 103050635, 103056998, 103057232.
  2-Acyl-sn-glycero-3-phosphocholine => sn-Glycero-3-phosphocholine. 2-Acyl-sn-glycero-3-phosphocholine + H2O <=> sn-Glycero-3-phosphocholine + Fatty acid (R02747, EC 3.1.1.5). Catalysed by lysophospholipase II: LYPLA2 (103066843); phospholipase B1, membrane-associated: PLB1; lysophospholipid hydrolase: PNPLA6, PNPLA7.
  Phosphatidylethanolamine => Phosphatidate. Phosphatidylethanolamine + H2O <=> Ethanolamine + Phosphatidate (R02051, EC 3.1.4.4). Catalysed by phospholipase D1/2: PLD2, PLD1; phospholipase D3/4: PLD3, PLD4, 103067734.
  Phosphatidylethanolamine => Ethanolamine phosphate + 1,2-Diacyl-sn-glycerol. Phosphatidylethanolamine + H2O <=> 1,2-Diacyl-sn-glycerol + Ethanolamine phosphate (R02052, EC 3.1.4.62). Catalysed by sphingomyelin synthase / ceramide phosphoethanolamine synthase / phosphatidylethanolamine phospholipase C: SGMS1 (103063562); ceramide phosphoethanolamine synthase / phosphatidylethanolamine phospholipase C: SAMD8 (103066549).
  Ethanolamine phosphate => Acetaldehyde. Ethanolamine phosphate + H2O <=> Acetaldehyde + Ammonia + Orthophosphate (R00748, EC 4.2.3.2). Catalysed by ethanolamine-phosphate phospho-lyase: ETNPPL (103063776).
  Ethanolamine phosphate => N-Methylethanolamine phosphate. S-Adenosyl-L-methionine + Ethanolamine phosphate <=> S-Adenosyl-L-homocysteine + N-Methylethanolamine phosphate (R02037, EC 2.1.1.103). Catalysed by phosphoethanolamine N-methyltransferase: 103062247.
  N-Methylethanolamine phosphate => Phosphodimethylethanolamine. S-Adenosyl-L-methionine + N-Methylethanolamine phosphate <=> S-Adenosyl-L-homocysteine + Phosphodimethylethanolamine (R06868, EC 2.1.1.103). Catalysed by phosphoethanolamine N-methyltransferase: 103062247.
  Phosphodimethylethanolamine => Choline phosphate. S-Adenosyl-L-methionine + Phosphodimethylethanolamine <=> S-Adenosyl-L-homocysteine + Choline phosphate (R06869, EC 2.1.1.103). Catalysed by phosphoethanolamine N-methyltransferase: 103062247.
  Ethanolamine phosphate => Ethanolamine. Ethanolamine phosphate + H2O <=> Ethanolamine + Orthophosphate (R06870, EC 3.1.3.75). Catalysed by phosphoethanolamine/phosphocholine phosphatase: PHOSPHO1.
  Phosphatidylethanolamine => 1-Acyl-sn-glycero-3-phosphoethanolamine. Phosphatidylethanolamine + H2O <=> 1-Acyl-sn-glycero-3-phosphoethanolamine + Fatty acid (R02053, EC 3.1.1.4). Catalysed by secretory phospholipase A2: 103049233, PLA2G3, PLA2G12A, 103057257, 103057730, PROCA1, PLA2G1B, 103062442, PLA2G12B, 103063137, 112541572; phospholipase B1, membrane-associated: PLB1; cytosolic phospholipase A2: 103051992, 103052333, 103052468, 103059779, 103061859, PLA2G4A, 103065340, 103065591, PLA2G4F, 103066713, 103066807, 103067613; HRAS-like suppressor 3: 103050635, 103056998, 103057232.
  1-Acyl-sn-glycero-3-phosphoethanolamine => sn-Glycero-3-phosphoethanolamine. 1-Acyl-sn-glycero-3-phosphoethanolamine + H2O <=> Fatty acid + sn-Glycero-3-phosphoethanolamine (R03416, EC 3.1.1.5). Catalysed by lysophospholipase I: LYPLA1; phospholipase B1, membrane-associated: PLB1; lysophospholipid hydrolase: PNPLA6, PNPLA7.
  sn-Glycero-3-phosphoethanolamine => Ethanolamine + sn-Glycerol 3-phosphate. sn-Glycero-3-phosphoethanolamine + H2O <=> Ethanolamine + sn-Glycerol 3-phosphate (R01470, EC 3.1.4.2). Catalysed by glycerophosphocholine phosphodiesterase GPCPD1: GPCPD1.
  1-Acyl-sn-glycero-3-phosphoethanolamine => Phosphatidylethanolamine. Phosphatidylethanolamine + CoA <=> 1-Acyl-sn-glycero-3-phosphoethanolamine + Acyl-CoA (R04480, EC 2.3.1.23). Catalysed by lysophospholipid acyltransferase: LPCAT4; lysophospholipid acyltransferase 5: LPCAT3; lysophospholipid acyltransferase 1/2: MBOAT2, MBOAT1.
  Phosphatidylethanolamine => 2-Acyl-sn-glycero-3-phosphoethanolamine. Phosphatidylethanolamine + H2O <=> 2-Acyl-sn-glycero-3-phosphoethanolamine + Fatty acid (R02054, EC 3.1.1.32). Catalysed by HRAS-like suppressor 3: 103050635, 103056998, 103057232.
  2-Acyl-sn-glycero-3-phosphoethanolamine => sn-Glycero-3-phosphoethanolamine. 2-Acyl-sn-glycero-3-phosphoethanolamine + H2O <=> Fatty acid + sn-Glycero-3-phosphoethanolamine (R03417, EC 3.1.1.5). Catalysed by lysophospholipase II: LYPLA2; phospholipase B1, membrane-associated: PLB1; lysophospholipid hydrolase: PNPLA6, PNPLA7.
  Phosphatidylethanolamine => Phosphatidylserine. Phosphatidylethanolamine + L-Serine <=> Phosphatidylserine + Ethanolamine (R07376, EC 2.7.8.29). Catalysed by phosphatidylserine synthase 2: PTDSS2 (103058382).
  CDP-diacylglycerol => Phosphatidylglycerophosphate. CDP-diacylglycerol + sn-Glycerol 3-phosphate <=> CMP + Phosphatidylglycerophosphate (R01801, EC 2.7.8.5). Catalysed by CDP-diacylglycerol---glycerol-3-phosphate 3-phosphatidyltransferase: PGS1 (103063722).
  CDP-diacylglycerol + Phosphatidylglycerol => Cardiolipin. Phosphatidylglycerol + CDP-diacylglycerol <=> Cardiolipin + CMP (R02030, EC 2.7.8.41). Catalysed by cardiolipin synthase (CMP-forming): CRLS1 (103067991).
  Monolysocardiolipin => Cardiolipin. Acyl-CoA + Monolysocardiolipin <=> CoA + Cardiolipin (R09037, EC 2.3.1.-). Catalysed by monolysocardiolipin acyltransferase: TAFAZZIN (103065836); lysocardiolipin and lysophospholipid acyltransferase: LCLAT1.
  CDP-diacylglycerol => 1-Phosphatidyl-D-myo-inositol. CDP-diacylglycerol + myo-Inositol <=> CMP + 1-Phosphatidyl-D-myo-inositol (R01802, EC 2.7.8.11). Catalysed by CDP-diacylglycerol--inositol 3-phosphatidyltransferase: CDIPT (103062530).
  1-Acylglycerophosphoinositol => 1-Phosphatidyl-D-myo-inositol. Acyl-CoA + 1-Acylglycerophosphoinositol <=> CoA + 1-Phosphatidyl-D-myo-inositol (R09034, EC 2.3.1.-). Catalysed by lysocardiolipin and lysophospholipid acyltransferase: LCLAT1; lysophospholipid acyltransferase 7: 103059060, 103066652, 103066761, MBOAT7 (112541980); lysophosphatidic acid acyltransferase / lysophosphatidylinositol acyltransferase: AGPAT3, AGPAT4.
  1-Acyl-sn-glycero-3-phosphoserine => Phosphatidylserine. Acyl-CoA + 1-Acyl-sn-glycero-3-phosphoserine <=> CoA + Phosphatidylserine (R09035, EC 2.3.1.-). Catalysed by lysophospholipid acyltransferase: LPCAT4; lysophospholipid acyltransferase 5: LPCAT3; lysophospholipid acyltransferase 1/2: MBOAT2, MBOAT1.
  1-Acyl-sn-glycero-3-phosphoglycerol => Phosphatidylglycerol. Acyl-CoA + 1-Acyl-sn-glycero-3-phosphoglycerol <=> CoA + Phosphatidylglycerol (R09036, EC 2.3.1.-). Catalysed by lysophosphatidylcholine acyltransferase / lyso-PAF acetyltransferase: LPCAT2, 103057915, LPCAT1; lysophospholipid acyltransferase: LPCAT4; lysocardiolipin and lysophospholipid acyltransferase: LCLAT1; lysophosphatidylglycerol acyltransferase 1: LPGAT1 (103062932).

## Compounds on the reference map, across all species
Acyl-CoA; L-Serine; Acetaldehyde; sn-Glycerol 3-phosphate; Glycerone phosphate; Choline; Phosphatidylcholine; Ethanolamine; CDP-diacylglycerol; CDP-choline; Phosphatidylglycerol; Ethanolamine phosphate; Phosphatidylethanolamine; Phosphatidate; CDP-glycerol; CDP-ethanolamine; Choline phosphate; sn-Glycerol 1-phosphate; 1,2-Diacyl-sn-glycerol; sn-Glycero-3-phosphocholine; 1-Acyl-sn-glycerol 3-phosphate; 1-Phosphatidyl-D-myo-inositol; N-Methylethanolamine phosphate; sn-Glycero-3-phosphoethanolamine; Phosphatidyl-N-methylethanolamine; Acetylcholine; Phosphatidylserine; Acylglycerone phosphate; 1-Acylglycerophosphoinositol; L-Serine-phosphoethanolamine; Phosphatidylglycerophosphate; 2-Acyl-sn-glycerol 3-phosphate; 1-Acyl-sn-glycero-3-phosphocholine; 2-Acyl-sn-glycero-3-phosphocholine; Phosphatidyl-N-dimethylethanolamine; 1-Acyl-sn-glycero-3-phosphoethanolamine; 3-(O-Geranylgeranyl)-sn-glycerol 1-phosphate; 2,3-Bis-(O-geranylgeranyl)-sn-glycerol 1-phosphate; 2-Acyl-sn-glycero-3-phosphoethanolamine; 2-Acyl-sn-glycero-3-phosphoserine; Aminoacyl-phosphatidylglycerol; Cardiolipin; Triethanolamine; Diethanolamine; Phosphodimethylethanolamine; CDP-2,3-bis-(O-geranylgeranyl)-sn-glycerol; 1-Acyl-sn-glycero-3-phosphoserine; 1-Acyl-sn-glycero-3-phosphoglycerol; Monolysocardiolipin; Diacylglycerylhomoserine; Diacylglyceryl-N,N,N-trimethylhomoserine; 2,3-Bis-(O-geranylgeranyl)-sn-glycero-1-phospho-L-serine; 2,3-Bis-(O-phytanyl)-sn-glycerol 1-phosphate; Heptaprenylglyceryl phosphate; Heptaprenylglycerol; Diacetylheptaprenylglycerol

## Modules complete in this genome
  Phosphatidylcholine (PC) biosynthesis, choline => PC (M00090)
  Phosphatidylcholine (PC) biosynthesis, PE => PC (M00091)
  Phosphatidylethanolamine (PE) biosynthesis, ethanolamine => PE (M00092)

## Related pathways
  Glycolysis / Gluconeogenesis; Glycine, serine and threonine metabolism; Glycerolipid metabolism; Inositol phosphate metabolism; Glycosylphosphatidylinositol (GPI)-anchor biosynthesis; Ether lipid metabolism; Pyruvate metabolism
